Peroxisome - Thermobifida alba
KEGG pathway talx04146
Organism: Thermobifida alba (Prokaryotes > Bacteria > Actinomycetota > Thermobifida)
Derived from the reference map by orthology, which does not show that the pathway is active here.
Only part of this genome's gene assignments is listed here.
Class: Cellular Processes > Transport and catabolism

Peroxisomes are essential organelles that play a key role in redox signalling and lipid homeostasis. They contribute to many crucial metabolic processes such as fatty acid oxidation, biosynthesis of ether lipids and free radical detoxification. The biogenesis of peroxisomes starts with the early peroxins PEX3, PEX16 and PEX19 and proceeds via several steps. The import of membrane proteins into peroxisomes needs PEX19 for recognition, targeting and insertion via docking at PEX3. Matrix proteins in the cytosol are recognized by peroxisomal targeting signals (PTS) and transported to the docking complex at the peroxisomal membrane. Peroxisomes' deficiencies lead to severe and often fatal inherited peroxisomal disorders (PD). PDs are usually classified in two groups. The first group is disorders of peroxisome biogenesis which include Zellweger syndrome, and the second group is single peroxisomal enzyme deficiencies.

Genes
* FOF52_05500: AMP-binding protein [K01897; EC 6.2.1.3]
* nudC (FOF52_20475): NAD+ diphosphatase [K03426; EC 3.6.1.22]
